Organism: Calamus simplicifolius
Source: MapMan bin assignment (PLAZA 5.0)

Genes assigned to this bin (3):
- CALSI_Maker00016480
- CALSI_Maker00048667
- CALSI_Maker00046377

MapMan bin: Protein modification > cysteine disulfide formation > endoplasmic reticulum > protein disulfide isomerase (PDI-S)
Identifier: 18.12.1.6
Parent bin: Protein modification > cysteine disulfide formation > endoplasmic reticulum
